Organism: Muribaculum gordoncarteri. Proteins placed by automatic annotation (unreviewed entries).

Sub-pathway: 2-oxobutanoate from L-threonine
Step 1 of 1: L-serine ammonia-lyase (EC 4.3.1.17). Genes: E7746_01360 (A0A4V1D1B4)
  L-serine = pyruvate + NH4(+) [RHEA:19169]

Sub-pathway: L-isoleucine from 2-oxobutanoate
Step 1 of 4: acetolactate synthase (EC 2.2.1.6). Genes: ilvB (E7746_12045, A0A4P7VQJ7), ilvN (E7746_12050, A0A4P7VQK2)
  2 pyruvate + H(+) = (2S)-2-acetolactate + CO2 [RHEA:25249]
Step 3 of 4: dihydroxy-acid dehydratase (EC 4.2.1.9). Genes: ilvD (E7746_12040, A0A4P7VQJ6)
  (2R)-2,3-dihydroxy-3-methylbutanoate = 3-methyl-2-oxobutanoate + H2O [RHEA:24809]
  (2R,3R)-2,3-dihydroxy-3-methylpentanoate = (S)-3-methyl-2-oxopentanoate + H2O [RHEA:27694]
Step 4 of 4: branched-chain-amino-acid transaminase (EC 2.6.1.42). Genes: E7746_13400 (A0A4P7VR51)
  L-valine + 2-oxoglutarate = 3-methyl-2-oxobutanoate + L-glutamate [RHEA:24813]
  L-leucine + 2-oxoglutarate = 4-methyl-2-oxopentanoate + L-glutamate [RHEA:18321]
  L-isoleucine + 2-oxoglutarate = (S)-3-methyl-2-oxopentanoate + L-glutamate [RHEA:24801]

Not placed at a step:
Other members. Genes: ilvC (E7746_12060, A0A4P7VQL9)

Pathway: L-isoleucine biosynthesis (amino-acid biosynthesis) in Muribaculum gordoncarteri.
